Ubiquinone and other terpenoid-quinone biosynthesis - Biomaibacter acetigenes
KEGG pathway bacg00130
Organism: Biomaibacter acetigenes (Prokaryotes > Bacteria > Clostridia > Biomaibacter)
The steps and any description are KEGG's general ones. This genome's genes are matched to them by orthology.
Only part of this genome's gene assignments is listed here.
Class: Metabolism > Metabolism of cofactors and vitamins

Ubiquinone (UQ), also called coenzyme Q, and plastoquinone (PQ) are electron carriers in oxidative phosphorylation and photosynthesis, respectively. The quinoid nucleus of ubiquinone is derived from the shikimate pathway; 4-hydroxybenzoate is directly formed from chorismate in bacteria, while it can be formed from either chorismate or tyrosine in yeast. The following biosynthesis of terpenoid moiety involves reactions of prenylation, decarboxylation, and three hydroxylations alternating with three methylations. The order of these reactions are somewhat different between bacteria and yeast. Phylloquinone (vitamin K1), menaquinone (vitamin K2), and tocopherol (vitamin E) are fat-soluble vitamins. Phylloquinone is a compound present in all photosynthetic plants serving as a cofactor for photosystem I-mediated electron transport. Menaquinone is an obligatory component of the electron-transfer pathway in bacteria.

Reactions:
* (1R,6R)-6-Hydroxy-2-succinylcyclohexa-2,4-diene-1-carboxylate => 2-Succinylbenzoate. 2-Succinylbenzoate + H2O <=> (1R,6R)-6-Hydroxy-2-succinylcyclohexa-2,4-diene-1-carboxylate (R04031, EC 4.2.1.113). Catalysed by o-succinylbenzoate synthase: menC (D2962_04840).
* 2-Carboxy-1,4-naphthoquinone + Phytyl diphosphate => 2-Phytyl-1,4-naphthoquinone. Phytyl diphosphate + 2-Carboxy-1,4-naphthoquinone <=> 2-Phytyl-1,4-naphthoquinone + Diphosphate + CO2 (R12255, EC 2.5.1.130). Catalysed by 2-carboxy-1,4-naphthoquinone phytyltransferase: D2962_16785.
* 4-Hydroxybenzoate + all-trans-Polyprenyl diphosphate => 4-Hydroxy-3-polyprenylbenzoate. all-trans-Polyprenyl diphosphate + 4-Hydroxybenzoate <=> 4-Hydroxy-3-polyprenylbenzoate + Diphosphate (R05000, EC 2.5.1.39). Catalysed by 4-hydroxybenzoate polyprenyltransferase: D2962_11215.
* 1,4-Dihydroxy-2-naphthoate + all-trans-Polyprenyl diphosphate => Demethylmenaquinol. all-trans-Polyprenyl diphosphate + 1,4-Dihydroxy-2-naphthoate <=> Demethylmenaquinol + Diphosphate + CO2 (R10757, EC 2.5.1.74). Catalysed by 1,4-dihydroxy-2-naphthoate polyprenyltransferase: D2962_12805.
* 4-Hydroxy-3-polyprenylbenzoate => 2-Polyprenylphenol. 2-Polyprenylphenol + CO2 <=> 4-Hydroxy-3-polyprenylbenzoate (R04985, EC 4.1.1.98). Catalysed by 4-hydroxy-3-polyprenylbenzoate decarboxylase: D2962_11220; flavin prenyltransferase: D2962_12545.
